A KEGG organism pathway
Organism: Sinorhizobium sp. CCBAU 05631 (Prokaryotes > Bacteria > Alphaproteobacteria > Sinorhizobium)
Genes are placed on KEGG's reference pathway by orthology. The organism may not use every step.

## Interactions and regulation (reference wiring, genes placed by orthology)
- SS05631_c03000 [cheA]/SS05631_c29340 [cheA] activates SS05631_c31620 [cheY]/SS05631_c02990 [cheY]/SS05631_c03040 [cheY] and SS05631_c29330 [cheB] group (SS05631_c29330 [cheB], SS05631_c39480 [cheB], SS05631_c03030 [cheB], SS05631_c39510 [cheBR]) by phosphorylation.
- SS05631_c29330 [cheB] group activates and inhibits SS05631_c18710 [mcp] group (SS05631_c18710 [mcp], SS05631_b56600 [mcp], SS05631_b64060 [mcp], SS05631_b64090 [mcp], SS05631_c02970 [mcp], SS05631_c19190 [mcp], SS05631_c03710 [mcp], SS05631_a44580 [mcp], SS05631_c29350 [mcp], SS05631_c22240 [mcp], SS05631_a48930 [mcp], SS05631_a48940 [mcp], SS05631_c00570 [mcp], SS05631_c00860 [mcp], SS05631_b54810 [mcp], SS05631_c10090 [mcp], SS05631_b55700 [mcp]) by demethylation.
- SS05631_c18710 [mcp] group activates the complex of SS05631_c34510 [cheW] group (SS05631_c34510 [cheW], SS05631_c22230 [cheW], SS05631_c29360 [cheW], SS05631_c03010 [cheW]) + SS05631_c03000 [cheA]/SS05631_c29340 [cheA].
- SS05631_c31620 [cheY]/SS05631_c02990 [cheY]/SS05631_c03040 [cheY] acts indirectly on the complex of SS05631_c03130 [fliN] + SS05631_c03140 [fliM] + SS05631_c03120 [fliG].
- The complex of SS05631_c03130 [fliN] + SS05631_c03140 [fliM] + SS05631_c03120 [fliG] acts indirectly on the complex of SS05631_c03150 [motA] + SS05631_c03360 [motB]/SS05631_c32300 [motB].
- SS05631_c03050 [cheD] activates SS05631_c18710 [mcp] group.
- SS05631_c29370 [cheR]/SS05631_c03020 [cheR]/SS05631_c39510 [cheBR] activates and inhibits SS05631_c18710 [mcp] group by methylation.
- SS05631_c02980 [cheX] inhibits SS05631_c31620 [cheY]/SS05631_c02990 [cheY]/SS05631_c03040 [cheY] by dephosphorylation.
- SS05631_c03130 [fliN] inhibits SS05631_c31620 [cheY]/SS05631_c02990 [cheY]/SS05631_c03040 [cheY] by dephosphorylation.
- D-Ribose activates SS05631_c37900 [rbsB] group (SS05631_c37900 [rbsB], SS05631_b57070 [rbsB], SS05631_a42420 [rbsB], SS05631_b50280 [rbsB], SS05631_c29000 [rbsB], SS05631_b52520 [rbsB], SS05631_b62330 [rbsB], SS05631_b63860 [rbsB], SS05631_b49970 [rbsB], SS05631_b52060 [rbsB], SS05631_c11060 [rbsB], SS05631_b51070 [rbsB]).
- Dipeptide activates SS05631_c04130 [dppA].

## Genes
- SS05631_c18710: Methyl-accepting chemotaxis protein I (serine chemoreceptor protein) [K03406]
- SS05631_b56600: Methyl-accepting chemotaxis protein [K03406]
- SS05631_b64060: Methyl-accepting chemotaxis protein [K03406]
- SS05631_b64090: Methyl-accepting chemotaxis protein I (serine chemoreceptor protein) [K03406]
- SS05631_c02970: Methyl-accepting chemotaxis protein [K03406]
- SS05631_c19190: Methyl-accepting chemotaxis protein I (serine chemoreceptor protein) [K03406]
- SS05631_c03710: Methyl-accepting chemotaxis protein [K03406]
- SS05631_a44580: Methyl-accepting chemotaxis protein [K03406]
- SS05631_c29350: hypothetical protein [K03406]
- SS05631_c22240: Methyl-accepting chemotaxis protein [K03406]
- SS05631_a48930: Methyl-accepting chemotaxis protein [K03406]
- SS05631_a48940: Methyl-accepting chemotaxis protein [K03406]
- SS05631_c00570: Methyl-accepting chemotaxis protein [K03406]
- SS05631_c00860: Methyl-accepting chemotaxis protein [K03406]
- SS05631_b54810: Methyl-accepting chemotaxis protein I (serine chemoreceptor protein) [K03406]
- SS05631_c10090: Methyl-accepting chemotaxis protein [K03406]
- SS05631_b55700: Methyl-accepting chemotaxis protein I (serine chemoreceptor protein) [K03406]
- SS05631_c37900: periplasmic ribose-binding protein, sugar ABC transporter [K10439]
- SS05631_b57070: hypothetical protein [K10439]
- SS05631_a42420: putative ABC transporter periplasmic-binding protein y4mI precursor [K10439]
- SS05631_b50280: Ribose ABC transporter, periplasmic ribose-binding protein RbsB [K10439]
- SS05631_c29000: Autoinducer 2 (AI-2) ABC transport system, periplasmic AI-2 binding protein LsrB [K10439]
- SS05631_b52520: ABC transporter, substrate binding protein [K10439]
- SS05631_b62330: binding protein component precursor of ABC ribose transporter [K10439]
- SS05631_b63860: Ribose ABC transporter, periplasmic ribose-binding protein [K10439]
- SS05631_b49970: Ribose ABC transporter, periplasmic ribose-binding protein RbsB [K10439]
- SS05631_b52060: Ribose ABC transporter, periplasmic ribose-binding protein RbsB [K10439]
- SS05631_c11060: putative fucose ABC transporter, substrate-binding component [K10439]
- SS05631_b51070: Ribose ABC transporter, periplasmic ribose-binding protein RbsB [K10439]
- SS05631_c04130: Dipeptide-binding ABC transporter, periplasmic substrate-binding component [K12368]
- SS05631_c03000: Signal transduction histidine kinase CheA [K03407; EC 2.7.13.3]
- SS05631_c29340: Signal transduction histidine kinase CheA [K03407; EC 2.7.13.3]
- SS05631_c34510: Positive regulator of CheA protein activity (CheW) [K03408]
- SS05631_c22230: Positive regulator of CheA protein activity (CheW) [K03408]
- SS05631_c29360: Chemotaxis signal transduction protein [K03408]
- SS05631_c03010: Positive regulator of CheA protein activity (CheW) [K03408]
- SS05631_c31620: hypothetical protein [K03413]
- SS05631_c02990: Chemotaxis regulator - transmits chemoreceptor signals to flagelllar motor components CheY [K03413]
- SS05631_c03040: Chemotaxis regulator - transmits chemoreceptor signals to flagelllar motor components CheY [K03413]
- SS05631_c02980: CheX protein [K03409]
- SS05631_c29330: Chemotaxis response regulator protein-glutamate methylesterase CheB [K03412; EC 3.1.1.61, 3.5.1.44]
- SS05631_c39480: protein-glutamate methylesterase [K03412; EC 3.1.1.61, 3.5.1.44]
- SS05631_c03030: Chemotaxis response regulator protein-glutamate methylesterase CheB [K03412; EC 3.1.1.61, 3.5.1.44]
- SS05631_c39510: Chemotaxis protein methyltransferase CheR [K13924; EC 2.1.1.80, 3.1.1.61]
- SS05631_c03050: Chemotaxis protein CheD [K03411; EC 3.5.1.44]
- SS05631_c29370: Chemotaxis protein methyltransferase CheR [K00575; EC 2.1.1.80]
- SS05631_c03020: Chemotaxis protein methyltransferase CheR [K00575; EC 2.1.1.80]
- SS05631_c03120: Flagellar motor switch protein FliG [K02410]
- SS05631_c03140: Flagellar motor switch protein FliM [K02416]
- SS05631_c03130: Flagellar motor switch protein FliN [K02417]
- SS05631_c03150: Flagellar motor rotation protein MotA [K02556]
- SS05631_c03360: Flagellar motor rotation protein MotB [K02557]
- SS05631_c32300: Flagellar motor rotation protein MotB [K02557]

This pathway is Bacterial chemotaxis - Sinorhizobium sp. CCBAU 05631.
KEGG pathway sino02030
Class: Cellular Processes > Cell motility

Chemotaxis is the process by which cells sense chemical gradients in their environment and then move towards more favorable conditions. In chemotaxis, events at the receptors control autophosphorylation of the CheA histidine kinase, and the phosphohistidine is the substrate for the response regulator CheY, which catalyzes the transfer of the phosphoryl group to a conserved aspartate. The resulting CheY-P can interact with the switch mechanism in the motor. This interaction causes a change in behavior, such as in direction or speed of rotation of flagella.
